Fatty Acid Degradation in Bacillus horikoshii 20a
Subsystem of EMBL GEMs Bacillus horikoshii 20a, a genome-scale metabolic model of Bacillus horikoshii 20a. It holds 3 reactions and 9 genes.
The model file names no subsystems; reactions are grouped by the subsystem or pathway that their identifiers have in BiGG, VMH, KEGG or MetaCyc, so a group may be only a fragment of its pathway.

reaction | equation | compartment | EC | gene rule | PMID
ACOAD1: Acyl-CoA dehydrogenase (butanoyl-CoA) | Crotonoyl-CoA + H+ + Nicotinamide adenine dinucleotide - reduced → Butanoyl-CoA + Nicotinamide adenine dinucleotide | cytosol | 1.3.99.2 | B4U37_RS08815 [WP_088017923_1] or B4U37_RS15225 [WP_088018885_1] or B4U37_RS18605 [WP_088019436_1] or B4U37_RS20585 [WP_088019775_1] or B4U37_RS20590 [WP_088019777_1] | -
ACOAD2: Acyl-CoA dehydrogenase (hexanoyl-CoA) | H+ + Trans-Hex-2-enoyl-CoA + Nicotinamide adenine dinucleotide - reduced → Hexanoyl-CoA (n-C6:0CoA) + Nicotinamide adenine dinucleotide | cytosol | 1.3.1.44 | B4U37_RS20585 [WP_088019775_1] or B4U37_RS20590 [WP_088019777_1] | -
FACOAL140: Fatty acid  CoA ligase  tetradecanoate | ATP + Coenzyme A + Tetradecanoate (n-C14:0) → AMP + Diphosphate + Tetradecanoyl-CoA (n-C14:0CoA) | cytosol | - | B4U37_RS11100 [WP_088018267_1] or WP_088018318.1 or B4U37_RS16365 [WP_088019051_1] or WP_088020186.1 | -

Genes: B4U37_RS08815, B4U37_RS15225, B4U37_RS18605, B4U37_RS20585, B4U37_RS20590, B4U37_RS11100, WP_088018318.1, B4U37_RS16365, WP_088020186.1